Type II secretion/Type IV pili in Miniphocaeibacter halophilus AMB 01

Genome GCF_016458825.1 (Tissierellia); 5 of 27 orthologous groups present.

- GspE, Type II secretion system/type IV pilus assembly ATPase GspE/PulE/PilB (COG2804): JFY71_RS03585 (WP_243661678.1, 403 aa)
- GspF, Type II secretion system/type IV pilus membrane platform protein GspF/PulF/PilC (COG1459): JFY71_RS03580 (WP_243661677.1, 361 aa)
- GspO, Type II secretion system/type IV prepilin peptidase GspO/PulO/PilD (COG1989): JFY71_RS03570 (WP_243661676.1, 239 aa)
- GspO, Type II secretion system/type IV prepilin peptidase GspO/PulO/PilD (COG2165): JFY71_RS03555 (WP_243661673.1, 115 aa)
- PilW, Type IV pilus minor pilin/pseudopilin PilW (COG4966): JFY71_RS03550 (WP_243661672.1, 191 aa)
Not found in this genome: EpsS (COG6003), FimT (COG4970), GspC (COG3031), GspD (COG1450), GspL (COG4972), GspM (COG3166), GspN (COG6001), GspS (COG6002), ComE (COG4796), PulJ (COG4795), PilO (COG3167), FimV (COG3170), PilA (COG4969), PilE (COG4968), PilF (COG3063), PilJ (COG6004), PilT (COG2805), PilV (COG4967), PilX (COG4726), PilY1 (COG3419), PilX2 (COG6006), PilY2 (COG6005)
